One carbon pool by folate - Diuraphis noxia (Russian wheat aphid)
KEGG pathway dnx00670
Organism: Diuraphis noxia (Russian wheat aphid) (Eukaryotes > Animals > Insects > other Insecta)
Derived from the reference map by orthology, which does not show that the pathway is active here.
Class: Metabolism > Metabolism of cofactors and vitamins

C1-unit interconversion, eukaryotes (module M00141, complete in this genome)
(1) Tetrahydrofolate <=> 5,10-Methylenetetrahydrofolate. 5,10-Methylenetetrahydrofolate + Glycine + H2O <=> Tetrahydrofolate + L-Serine (R00945, EC 2.1.2.1). Catalysed by glycine hydroxymethyltransferase: Shmt (107170139).
(2) 5,10-Methylenetetrahydrofolate <=> 5,10-Methenyltetrahydrofolate. 5,10-Methylenetetrahydrofolate + NADP+ <=> 5,10-Methenyltetrahydrofolate + NADPH (R01220, EC 1.5.1.5). Catalysed by methylenetetrahydrofolate dehydrogenase (NADP+) / methenyltetrahydrofolate cyclohydrolase / formyltetrahydrofolate synthetase: pug (107167392). Alternatively: 5,10-Methylenetetrahydrofolate + NAD+ <=> 5,10-Methenyltetrahydrofolate + NADH (R01218, EC 1.5.1.15). Catalysed by methylenetetrahydrofolate dehydrogenase(NAD+) / 5,10-methenyltetrahydrofolate cyclohydrolase: Nmdmc (107167708).
(3) 5,10-Methenyltetrahydrofolate <=> 10-Formyltetrahydrofolate. 5,10-Methenyltetrahydrofolate + H2O <=> 10-Formyltetrahydrofolate + H+ (R01655, EC 3.5.4.9). Catalysed by methylenetetrahydrofolate dehydrogenase (NADP+) / methenyltetrahydrofolate cyclohydrolase / formyltetrahydrofolate synthetase: pug; methylenetetrahydrofolate dehydrogenase(NAD+) / 5,10-methenyltetrahydrofolate cyclohydrolase: Nmdmc.
(4) 10-Formyltetrahydrofolate <=> Tetrahydrofolate. Tetrahydrofolate + Formate + ATP <=> ADP + Orthophosphate + 10-Formyltetrahydrofolate (R00943, EC 6.3.4.3). Catalysed by methylenetetrahydrofolate dehydrogenase (NADP+) / methenyltetrahydrofolate cyclohydrolase / formyltetrahydrofolate synthetase: pug.

Methionine degradation (module M00035, complete in this genome)
(1) L-Methionine => S-Adenosyl-L-methionine. Orthophosphate + Diphosphate + S-Adenosyl-L-methionine <=> ATP + L-Methionine + H2O (R00177, EC 2.5.1.6). Catalysed by S-adenosylmethionine synthetase: 107162983, 107163875, 107169276.
(2) S-Adenosyl-L-methionine => S-Adenosyl-L-homocysteine. S-Adenosyl-L-methionine + DNA cytosine <=> S-Adenosyl-L-homocysteine + 5-Methylcytosine in DNA (R04858, EC 2.1.1.37). Catalysed by DNA (cytosine-5)-methyltransferase 1: 107172625, 107173325, 107173344.
(3) S-Adenosyl-L-homocysteine => L-Homocysteine. S-Adenosyl-L-homocysteine + H2O <=> Adenosine + L-Homocysteine (R00192, EC 3.13.2.1). Catalysed by adenosylhomocysteinase: AhcyL1 (107168997), Ahcy (107171274).
(4) L-Serine + L-Homocysteine => L-Cystathionine. L-Serine + L-Homocysteine <=> L-Cystathionine + H2O (R01290, EC 4.2.1.22). Catalysed by cystathionine beta-synthase: Cbs (107167969).

Further reactions
- L-Cystathionine => L-Cysteine. L-Cystathionine + H2O <=> L-Cysteine + Ammonia + 2-Oxobutanoate (R01001, EC 4.4.1.1). Catalysed by cystathionine gamma-lyase: Cth (107169464), 107169465, 107170564.
- Betaine aldehyde => Betaine. Betaine aldehyde + NAD+ + H2O <=> Betaine + NADH + 2 H+ (R02565, EC 1.2.1.8). Catalysed by aldehyde dehydrogenase family 7 member A1: Aldh7A1 (107173527).
- Betaine aldehyde => Betaine. Betaine aldehyde + NADP+ + H2O <=> Betaine + NADPH + 2 H+ (R02566, EC 1.2.1.8). Catalysed by aldehyde dehydrogenase family 7 member A1: Aldh7A1.
- Tetrahydrofolate <=> 5,10-Methylenetetrahydrofolate. [Protein]-S8-aminomethyldihydrolipoyllysine + Tetrahydrofolate <=> Dihydrolipoylprotein + 5,10-Methylenetetrahydrofolate + Ammonia (R04125, EC 2.1.2.10). Catalysed by glycine cleavage system T protein (aminomethyltransferase): 107168632.
- 5,10-Methylenetetrahydrofolate <=> Dihydrofolate. dUMP + 5,10-Methylenetetrahydrofolate <=> Dihydrofolate + dTMP (R02101, EC 2.1.1.45). Catalysed by thymidylate synthase: Ts (107163842).
- Dihydrofolate <=> Tetrahydrofolate. Tetrahydrofolate + NAD+ <=> Dihydrofolate + NADH + H+ (R00936, EC 1.5.1.3). Catalysed by dihydrofolate reductase: Dhfr (107161272).
- Dihydrofolate <=> Tetrahydrofolate. Tetrahydrofolate + NADP+ <=> Dihydrofolate + NADPH + H+ (R00939, EC 1.5.1.3). Catalysed by dihydrofolate reductase: Dhfr.
- 5,10-Methenyltetrahydrofolate => Folinic acid. Folinic acid <=> 5,10-Methenyltetrahydrofolate + H2O (R02300, EC 2.1.2.10). Catalysed by glycine cleavage system T protein (aminomethyltransferase): 107168632.
- Folinic acid => 5,10-Methenyltetrahydrofolate. ATP + Folinic acid + H+ <=> ADP + Orthophosphate + 5,10-Methenyltetrahydrofolate (R02301, EC 6.3.3.2). Catalysed by 5-formyltetrahydrofolate cyclo-ligase: Mthfs (107164399).
- 5,10-Methenyltetrahydrofolate => Tetrahydrofolate. 5'-Phosphoribosylglycinamide + 5,10-Methenyltetrahydrofolate + H2O <=> 5'-Phosphoribosyl-N-formylglycinamide + Tetrahydrofolate (R04326, EC 2.1.2.2). Catalysed by phosphoribosylamine--glycine ligase / phosphoribosylglycinamide formyltransferase / phosphoribosylformylglycinamidine cyclo-ligase: Gart (107164822).
- 10-Formyltetrahydrofolate => Tetrahydrofolate. 10-Formyltetrahydrofolate + NADP+ + H2O <=> Tetrahydrofolate + CO2 + NADPH + H+ (R00941, EC 1.5.1.6). Catalysed by formyltetrahydrofolate dehydrogenase: 107173475.
- 10-Formyltetrahydrofolate <=> Tetrahydrofolate. 10-Formyltetrahydrofolate + 5'-Phosphoribosylglycinamide <=> Tetrahydrofolate + 5'-Phosphoribosyl-N-formylglycinamide (R04325, EC 2.1.2.2). Catalysed by phosphoribosylamine--glycine ligase / phosphoribosylglycinamide formyltransferase / phosphoribosylformylglycinamidine cyclo-ligase: Gart.
- 10-Formyltetrahydrofolate <=> Tetrahydrofolate. 10-Formyltetrahydrofolate + 1-(5'-Phosphoribosyl)-5-amino-4-imidazolecarboxamide <=> Tetrahydrofolate + 1-(5'-Phosphoribosyl)-5-formamido-4-imidazolecarboxamide (R04560, EC 2.1.2.3). Catalysed by phosphoribosylaminoimidazolecarboxamide formyltransferase / IMP cyclohydrolase: 107163088.
- L-Homocysteine => L-Methionine. S-Methyl-L-methionine + L-Homocysteine <=> 2 L-Methionine (R11063, EC 2.1.1.10). Catalysed by homocysteine S-methyltransferase: 107162344, 107165070.
- Folate => Tetrahydrofolate. Tetrahydrofolate + 2 NAD+ <=> Folate + 2 NADH + 2 H+ (R00937, EC 1.5.1.3). Catalysed by dihydrofolate reductase: Dhfr.
- Folate => Tetrahydrofolate. Tetrahydrofolate + 2 NADP+ <=> Folate + 2 NADPH + 2 H+ (R00940, EC 1.5.1.3). Catalysed by dihydrofolate reductase: Dhfr.
- Folate <=> Dihydrofolate. Dihydrofolate + NAD+ <=> Folate + NADH + H+ (R02235, EC 1.5.1.3). Catalysed by dihydrofolate reductase: Dhfr.
- Folate <=> Dihydrofolate. Dihydrofolate + NADP+ <=> Folate + NADPH + H+ (R02236, EC 1.5.1.3). Catalysed by dihydrofolate reductase: Dhfr.

Other genes on the map
- 107167863: glycine dehydrogenase (decarboxylating), mitochondrial [K00281; EC 1.4.4.2]
- 107173577: dihydrolipoyl dehydrogenase, mitochondrial [K00382; EC 1.8.1.4]
- ppl (107163355): glycine cleavage system H protein [K02437]

Modules complete in this genome
- Methionine degradation (M00035)
- C1-unit interconversion, eukaryotes (M00141)
- Cysteine biosynthesis, homocysteine + serine => cysteine (M00338)
- Glycine cleavage system (M00621)
